(R)-noradrenaline biosynthesis in Molothrus ater

Class: Catecholamine biosynthesis. Proteins placed by automatic annotation (unreviewed entries).

Sub-pathway: (R)-noradrenaline from dopamine
Step 1 of 1: dopamine beta-monooxygenase (EC 1.14.17.1). Genes: Dbh (MOLATE_R10495, A0A7L3VHW6)
  dopamine + 2 L-ascorbate + O2 = (R)-noradrenaline + 2 monodehydro-L-ascorbate radical + H2O [RHEA:19117]
